Pathway: Fructose and mannose metabolism - Treponema phagedenis
KEGG pathway tphg00051
Organism: Treponema phagedenis (Prokaryotes > Bacteria > Spirochaetota > Treponema)
Projected from a reference pathway through KEGG orthologs, so not all of it need apply to this organism.
Class: Metabolism > Carbohydrate metabolism

Reactions:
D-Mannose => D-Mannose 6-phosphate. ATP + D-Mannose <=> ADP + D-Mannose 6-phosphate (R01326, EC 2.7.1.1). Catalysed by hexokinase: FUT81_00670.
D-Fructose 6-phosphate <=> D-Mannose 6-phosphate. D-Mannose 6-phosphate <=> D-Fructose 6-phosphate (R00772, EC 5.3.1.8). Catalysed by mannose-6-phosphate isomerase: manA (FUT81_03300).
D-Fructose => D-Fructose 6-phosphate. ATP + D-Fructose <=> ADP + D-Fructose 6-phosphate (R00760, EC 2.7.1.1). Catalysed by hexokinase: FUT81_00670.
D-Fructose 6-phosphate => D-Fructose 1,6-bisphosphate. ATP + D-Fructose 6-phosphate <=> ADP + D-Fructose 1,6-bisphosphate (R00756, EC 2.7.1.11). Catalysed by 6-phosphofructokinase 1: FUT81_05415; ATP-dependent phosphofructokinase / diphosphate-dependent phosphofructokinase: FUT81_01185.
D-Fructose 6-phosphate <=> D-Fructose 1,6-bisphosphate. Diphosphate + D-Fructose 6-phosphate <=> Orthophosphate + D-Fructose 1,6-bisphosphate (R00764, EC 2.7.1.90). Catalysed by diphosphate-dependent phosphofructokinase: FUT81_10830; ATP-dependent phosphofructokinase / diphosphate-dependent phosphofructokinase: FUT81_01185.
D-Fructose 1,6-bisphosphate <=> D-Glyceraldehyde 3-phosphate. D-Fructose 1,6-bisphosphate <=> Glycerone phosphate + D-Glyceraldehyde 3-phosphate (R01068, EC 4.1.2.13). Catalysed by fructose-bisphosphate aldolase, class II: FUT81_01780, FUT81_04230.
D-Glyceraldehyde 3-phosphate <=> Glycerone phosphate (R01015, EC 5.3.1.1). Catalysed by triosephosphate isomerase (TIM): FUT81_11365.
D-Fructose 1-phosphate <=> Glycerone phosphate + D-Glyceraldehyde (R02568, EC 4.1.2.13). Catalysed by fructose-bisphosphate aldolase, class II: FUT81_01780, FUT81_04230.
D-Fructose 1-phosphate => D-Fructose 1,6-bisphosphate. ATP + D-Fructose 1-phosphate <=> ADP + D-Fructose 1,6-bisphosphate (R13203, EC 2.7.1.56). Catalysed by 1-phosphofructokinase: pfkB (FUT81_12800).
D-Fructose => D-Fructose 1-phosphate. Protein N(pi)-phospho-L-histidine + D-Fructose <=> Protein histidine + D-Fructose 1-phosphate (R03232, EC 2.7.1.202). Catalysed by fructose PTS system EIIBC or EIIC component: FUT81_12805.
Sorbitol 6-phosphate <=> Sorbose 1-phosphate. Sorbitol 6-phosphate + NADP+ <=> Sorbose 1-phosphate + NADPH + H+ (R03234, EC 1.1.1.-). Catalysed by L-sorbose 1-phosphate reductase: FUT81_14515.
Mannitol => D-Mannitol 1-phosphate. Protein N(pi)-phospho-L-histidine + Mannitol <=> Protein histidine + D-Mannitol 1-phosphate (R02704, EC 2.7.1.197). Catalysed by mannitol PTS system EIICBA or EIICB component: FUT81_14505.
